Organism: Tarenaya hassleriana
Source: SpiderflowerCyc enzyme list, placed on PMN pathways by enzyme name (computationally predicted pathway/genome database)

Reaction steps:
1. 5,6,7,8-tetrahydrobiopterin + L-tyrosine + dioxygen => L-dopa + 4a-hydroxy-L-erythro-5,6,7,8-tetrahydrobiopterin (EC 1.14.16.2)
   no enzyme is linked to this step in the database
2. L-dopa + 2-oxoglutarate <=> 3-(3,4-dihydroxyphenyl)pyruvate + L-glutamate (EC 2.6.1.49)
   no enzyme is linked to this step in the database
3. 3-(3,4-dihydroxyphenyl)pyruvate + NAD(P)H + H+ => (R)-3-(3,4-dihydroxyphenyl)lactate + NAD(P)+ (EC 1.1.1.237)
   enzyme: hydroxyphenyllactate dehydrogenase, encoded by LOC104800425
4. (R)-3-(3,4-dihydroxyphenyl)lactate + (E)-caffeoyl-CoA => rosmarinate + coenzyme A (EC 2.3.1.140)
   enzyme: rosmarinic acid synthase, encoded by LOC104812733, LOC104803631
5. L-phenylalanine => trans-cinnamate + ammonium (EC 4.3.1.25, 4.3.1.24)
   enzyme: phenylalanine ammonia-lyase, encoded by LOC104816418, LOC104823458, LOC104805263, LOC104806492
6. H+ + trans-cinnamate + dioxygen + NADPH => H2O + NADP+ + 4-coumarate (EC 1.14.13.11)
   enzyme: cinnamate 4-hydroxylase, encoded by LOC104815827, LOC104800793, LOC104808912
7. 4-coumarate + coenzyme A + ATP => (E)-4-coumaroyl-CoA + AMP + diphosphate (EC 6.2.1.12)
   enzyme: 4-coumarate--CoA ligase, encoded by LOC104815164, LOC104817929, LOC104821776, LOC104806267
8. (R+)-3-(4-hydroxyphenyl)lactate + (E)-4-coumaroyl-CoA => 4-coumaroyl-4'-hydroxyphenyllactate + coenzyme A (EC 2.3.1.-)
   no enzyme is linked to this step in the database
9. 4-coumaroyl-4'-hydroxyphenyllactate + a reduced [NADPH-hemoprotein reductase] + dioxygen => 4-coumaroyl-3',4'-dihydroxyphenyllactate + an oxidized [NADPH-hemoprotein reductase] + H2O (EC 1.14.14.-)
   no enzyme is linked to this step in the database
10. 4-coumaroyl-3',4'-dihydroxyphenyllactate + a reduced [NADPH-hemoprotein reductase] + dioxygen => rosmarinate + an oxidized [NADPH-hemoprotein reductase] + H2O (EC 1.14.14.-)
   no enzyme is linked to this step in the database
11. 4-coumaroyl-4'-hydroxyphenyllactate + a reduced [NADPH-hemoprotein reductase] + dioxygen => caffeoyl-4'-hydroxyphenyllactate + an oxidized [NADPH-hemoprotein reductase] + H2O (EC 1.14.14.-)
   no enzyme is linked to this step in the database
   follows step 8
12. caffeoyl-4'-hydroxyphenyllactate + a reduced [NADPH-hemoprotein reductase] + dioxygen => rosmarinate + an oxidized [NADPH-hemoprotein reductase] + H2O (EC 1.14.14.-)
   no enzyme is linked to this step in the database
13. L-tyrosine + 2-oxoglutarate <=> 3-(4-hydroxyphenyl)pyruvate + L-glutamate (EC 2.6.1.1, 2.6.1.57, 2.6.1.5, 2.6.1.27)
   enzyme: tyrosine aminotransferase, encoded by LOC104811506, LOC104811878, LOC104822161, LOC104822981, LOC104799934, LOC104824692, LOC104824693, LOC104808212, LOC104809038
14. 3-(4-hydroxyphenyl)pyruvate + NAD(P)H + H+ => (R+)-3-(4-hydroxyphenyl)lactate + NAD(P)+ (EC 1.1.1.237)
   enzyme: (R+)-3-(4-hydroxyphenyl)lactate:NADP+ oxidoreductase, encoded by LOC104800425

Genes (23): LOC104800425, LOC104812733, LOC104803631, LOC104816418, LOC104823458, LOC104805263, LOC104806492, LOC104815827, LOC104800793, LOC104808912, LOC104815164, LOC104817929, LOC104821776, LOC104806267, LOC104811506, LOC104811878, LOC104822161, LOC104822981, LOC104799934, LOC104824692, LOC104824693, LOC104808212, LOC104809038

The pathway described above is: superpathway of rosmarinic acid biosynthesis

Identifier: PWY-5071
Pathway class: Cinnamate Biosynthesis
Sub-pathways: rosmarinic acid biosynthesis II; rosmarinic acid biosynthesis I
Linked pathways: L-tyrosine -> L-tyrosine biosynthesis II
Expected taxonomic range: Tracheophyta
Expected taxonomic range: Tracheophyta
References: PMID 12482446, 12721853, 11943155, 5484678, 15284489, 16133208, 7948897

Summary (from the reference record of this pathway):
General background: This superpathway illustrates the metabolic steps of the rosmarinic acid biosynthesis. Rosmarinic acid (RA) is an ester of caffeic acid and 3,4-dihydrophenyllactic acid and is widely spread in species of the Lamiaceae and Boraginaceae [PMID 12482446] but also occurs in lower plants such as ferns and hornworts [PMID 12721853]. Beside rosmarinic acid its 3'-O-β-glucoside (rosmarinic acid 3'-O-β-glucoside) has been identified in the hornwort Anthoceros agrestis [PMID 16133208] accumulating up to 1% of the cell dry weight. Other rosmarinic acid derivatives of biological importance are lithospermic acid, a conjugate of rosmarinic acid and caffeic acid, and lithospermic acid B a dimer of rosmarinic acid [PMID 12482446]. The biosynthesis of rosmarinic acid has been extensively studied for two reasons. Rosmarinic acid has been shown to be a useful compound with regard to medicine virtue and as food additive. In addition, RA is considered as a preformed, constitutively accumulated compound involved in the defense against microbes. The other reason was the challenge to unravel the interesting biosynthesis consisting of two parallel biosynthetic pathways that have to be regulated in a coordinated manner [PMID 11943155]. About the pathway: RA biosynthesis has been first investigated in Mentha arvense and Mentha piperita [PMID 5484678] confirming the involvement of two parallel pathways for the making of rosmarinic acid. The metabolic origin for the formation of the two crucial compounds coumaroyl-CoA and 4-hydroxyphenyllactate was identified as L-phenylalanine and L-tyrosine, respectively. The most experimental support for the RA biosynthesis has been obtained from species of the Lamiaceae family (Coleus blumei, Anchusa officinalis) elucidating the detailed enzymatic steps resulting in the formation of RA (rosmarinic acid biosynthesis I) [PMID 12482446]. Coumaroyl-CoA is one of the essential components being used for the assembly of rosmarinic acid. It is derived from L-phenylalanine in three well characterized enzymatic steps in plants catalyzed by L-phenylalanine-ammonia-lyase (PAL), cinnamic acid 4-hydroxylase (C4H) and 4-coumaric acid-CoA ligase (4CL) (compare phenylpropanoid biosynthesis, initial reactions). The other metabolic branch contributing to the biosynthesis of RA originates from L-tyrosine resulting in the formation of 4-hydroxyphenyllactate (4HPL). The two moieties of the parallel pathways are connected by rosmarinic acid synthase (RAS) catalyzing a transesterification reaction. The RAS accepted caffeoyl-CoA and 3,4-dihydroxyphenyllactic acid (DHPL) resulting in the formation of rosmarinic acid. It should be noted that only the R(+)-stereoisomer of 3,4-dihydroxyphenyllactic acid is accepted by the RAS. On the other side 4-coumaroyl-CoA and either DHPL or its monohydroxylated isomer, 4-hydroxyphenyllactic acid (pHPL) was converted to their corresponding coumaroyl-hydroxyphenyllactates. The enzymatic capability of RAS and the precedent enzyme hydroxypuruvate reductase [PMID 15284489] to accept different substrates (mono- or dihydroxylated forms of phenyllactates/phenylacetates) prompted the proposition for a potential second biosynthetic route for RA (rosmarinic acid biosynthesis II). The enzyme catalyzing the entry step into this potential pathway is tyrosine hydroxylase (EC 1.14.16.2) and has been purified from Portulaca grandiflora. The formation of L-3,4-dihydroxyphenylalanine (DOPA) can also be accomplished by the action of polyphenol oxidases (EC 1.10.3.1) (e.g. [PMID 7948897]). It is not known precisely at what stage or order in the rosmarinic acid biosynthesis the two hydroxygroups in the 3- and 3'-position of the phenolic rings of 4-coumaroyl-4'-hydroxyphenyllactate are introduced. These two last steps are catalyzed by two separate cytochrome P450 dependent monooxygenases introducing hydroxyl groups to the 3- and 3'-position of 4-coumaroyl-4'-hydroxyphenyllactate [PMID 11943155]. Whereas the 3-hydroxylation of this hydroxycinnamic acid ester has been established the 3'-hydroxylation has yet to be fully characterized.
